methylsalicylate biosynthesis

Organism: Oryza barthii
Source: ObarthiiCyc enzyme list, placed on PMN pathways by enzyme name (computationally predicted pathway/genome database)

Reactions in order:
1. S-adenosyl-L-methionine + salicylate => methylsalicylate + S-adenosyl-L-homocysteine (EC 2.1.1.274; RXN-6723)
   enzyme: salicylate 1-O-methyltransferase, encoded by OBART06G09050, OBART06G12520, OBART06G13170, OBART01G27760

Genes (4): OBART06G09050, OBART06G12520, OBART06G13170, OBART01G27760

Identifier: PWY18C3-22
Pathway class: Salicylate Biosynthesis
Linked pathways: methylsalicylate -> methylsalicylate degradation -> phenylpropanoid volatiles glycoconjugation (tomato); salicylate -> salicylate biosynthesis II
Expected taxonomic range: Magnoliopsida
Expected taxonomic range: Magnoliopsida
References: PMID 9881368, 24692651, 23955880, 26197563, 16222805, 11960742, 20462477, 23383981, 12921438, 8880210, 17810266, 15283665, 17904410, 17916738, 17916698, 19131332, 21311035, 20070566, 20059742

Summary (from the reference record of this pathway):
The organic volatile methylsalicylate is one of the more than 400 identified volatile organic compounds (VOCs) in plants detected so far [PMID 9881368] which play important roles in defining taste and aroma in fruits such as tomato [PMID 24692651]. But VOCs also represent compounds involved in plant defense through luring predators to plants preyed on by pests [PMID 23955880, 26197563, 16222805] and reproductive biology by attracting pollinators [PMID 11960742, 20462477, 23383981, 12921438]. Although hundreds of VOCs have been found in tomato, methylsalicylate belongs to the few aroma and flavor forming volatile compounds which are above the range of olfactory threshold perceivable by humans. Methylsalicylate is the principal compound (98%) found in essential oil of the perennial plant wintergreen (Gaultheria procumbens) and has been frequently used as food and medicinal additive claimed to have contributed to a drop in cardiovascular mortality in the United States. On the other side, methylsalicylate has also been under investigation because of potential poisoning effects on humans [PMID 8880210]. The catalyzing enzyme, i.e. salicylate 1-O-methyltransferase has been first characterized from Clarkia breweri which is also a member of a new methyltransferase family referred to as SABATH. Salicylate is known as an hormone that is involved in systemic disease resistant in plants, also referred to as systemic acquired resistance (SAR) [PMID 17810266, 15283665, 17904410] but growing evidence points to methylsalicylate as the transmitted signal [PMID 17916738, 17916698, 19131332, 21311035]. However, in order to initiate SAR methylsalicylate must be converted back to salicylate at the target location because in many cases O-methylester of plant hormones have been shown to be ineffective (see methylsalicylate degradation). In tomato, a cDNA encoding a salicylate O-methyltransferase (SAMT1) has been identified, cloned and expressed in E. coli and subsequently subjected to biochemical assays to determine catalytic properties of the enzyme [PMID 20070566]. It could be demonstrated that the SAMT1 encoded protein was very specific for salicylate forming methylsalicylate, hence acting as a salicylate 1-O-methyltransferase. This finding was confirmed by in vivo experiments with sense and antisense transgenic plants either producing significantly more methylsalicylate than control plants or significantly less of the methylsalicylate product [PMID 20070566]. In addition, silencing SAMT1 resulted in a higher infection rate by spider mites (Tetranychus urticae) in tomato because this plant pest became virtually undetectable for their predators. The switching-off of SAMT1 also made tomato plants more prone towards the root fungus Fusarium oxysporum indicating that SAMT1 and its encoded enzyme is able to interfere with direct and indirect plant defense reactions [PMID 20059742].
